One subsystem of EMBL GEMs Methylotenera mobilis JLW8, a genome-scale metabolic model of Methylotenera mobilis JLW8: 10 reactions and 1 gene.
The model file names no subsystems; reactions are grouped by the subsystem or pathway that their identifiers have in BiGG, VMH, KEGG or MetaCyc, so a group may be only a fragment of its pathway.

1. 3 Hydroxyacyl ACPCoA Transacylase
   (R)-3-Hydroxydecanoyl-[acyl-carrier protein] + CoA <-> Acyl carrier protein + (R)-Hydroxydecanoyl-CoA  (cytosol)

2. 3 Hydroxyacyl ACPCoA Transacylase
   (R)-3-Hydroxydodecanoyl-[acyl-carrier protein] + CoA <-> Acyl carrier protein + (R)-3-Hydroxydodecanoyl-CoA  (cytosol)

3. 3 Hydroxyacyl ACPCoA Transacylase
   (R)-3-Hydroxytetradecanoyl-[acyl-carrier protein] + CoA <-> Acyl carrier protein + (R)-3-hydroxytetradecanoyl-coa  (cytosol)

4. 3 Hydroxyacyl ACPCoA Transacylase
   (R)-3-Hydroxyhexanoyl-[acyl-carrier protein] + CoA <-> Acyl carrier protein + (R)-Hydroxyhexanoyl-CoA  (cytosol)

5. 3 Hydroxyacyl ACPCoA Transacylase
   (R)-3-Hydroxyoctanoyl-[acyl-carrier protein] + CoA <-> Acyl carrier protein + (R)-Hydroxyoctanoyl-CoA  (cytosol)

6. 3R  3 Hydroxyacyl CoANADP oxidoreductase, EC 1.1.1.36
   3-Oxooctanoyl-CoA + H+ + NADPH <-> NADP+ + (R)-Hydroxyoctanoyl-CoA  (cytosol)
   Genes: WP_015832084.1

7. 3R  3 Hydroxyacyl CoANADP oxidoreductase, EC 1.1.1.36
   3-Oxohexanoyl-CoA + H+ + NADPH <-> NADP+ + (R)-Hydroxyhexanoyl-CoA  (cytosol)
   Genes: WP_015832084.1

8. 3R  3 Hydroxyacyl CoANADP oxidoreductase, EC 1.1.1.36
   3-Oxotetradecanoyl-CoA + H+ + NADPH <-> NADP+ + (R)-3-hydroxytetradecanoyl-coa  (cytosol)
   Genes: WP_015832084.1

9. R  Hydroxyacyl CoANADP oxidoreductase
   3-Oxododecanoyl-CoA + H+ + NADPH <-> NADP+ + (R)-3-Hydroxydodecanoyl-CoA  (cytosol)
   Genes: WP_015832084.1

10. 3R  3 Hydroxyacyl CoANADP oxidoreductase, EC 1.1.1.36
   3-Oxodecanoyl-CoA + H+ + NADPH <-> NADP+ + (R)-Hydroxydecanoyl-CoA  (cytosol)
   Genes: WP_015832084.1

Subsystem: PHAs Metabolism